L-tryptophan biosynthesis in Candidatus Moduliflexus flocculans

Class: Amino-acid biosynthesis. Proteins placed by automatic annotation (unreviewed entries).

Sub-pathway: L-tryptophan from chorismate
Step 1 of 5: anthranilate synthase (EC 4.1.3.27). Genes: trpE (U14_05424, A0A081BRW5)
  chorismate + L-glutamine = anthranilate + pyruvate + L-glutamate + H(+) [RHEA:21732]
Step 2 of 5: anthranilate phosphoribosyltransferase (EC 2.4.2.18). Genes: trpD (U14_05418, A0A081BRV9)
  N-(5-phospho-beta-D-ribosyl)anthranilate + diphosphate = 5-phospho-alpha-D-ribose 1-diphosphate + anthranilate [RHEA:11768]
Step 3 of 5: phosphoribosylanthranilate isomerase (EC 5.3.1.24). Genes: trpF (U14_02534, A0A081BLM5)
  N-(5-phospho-beta-D-ribosyl)anthranilate = 1-(2-carboxyphenylamino)-1-deoxy-D-ribulose 5-phosphate [RHEA:21540]
Step 4 of 5: indole-3-glycerol-phosphate synthase (EC 4.1.1.48). Genes: trpC (U14_02535, A0A081BLM6)
  1-(2-carboxyphenylamino)-1-deoxy-D-ribulose 5-phosphate + H(+) = (1S,2R)-1-C-(indol-3-yl)glycerol 3-phosphate + CO2 + H2O [RHEA:23476]
Step 5 of 5: tryptophan synthase (EC 4.2.1.20). Genes: trpB (U14_00860, A0A0S6VQZ2), trpB (U14_00857, A0A0S6VR52), trpA (U14_00856, A0A0S6VW71)
  (1S,2R)-1-C-(indol-3-yl)glycerol 3-phosphate + L-serine = D-glyceraldehyde 3-phosphate + L-tryptophan + H2O [RHEA:10532]
